# Folate biosynthesis - Acetivibrio thermocellus ATCC 27405
KEGG pathway cth00790
Organism: Acetivibrio thermocellus ATCC 27405 (Prokaryotes > Bacteria > Clostridia > Acetivibrio)
Genes are placed on KEGG's reference pathway by orthology. The organism may not use every step.
Class: Metabolism > Metabolism of cofactors and vitamins

Tetrahydrofolate biosynthesis, GTP => THF (module M00126, partly present):
1. GTP => Formamidopyrimidine nucleoside triphosphate. GTP + H2O <=> Formamidopyrimidine nucleoside triphosphate (R00428, EC 3.5.4.16). Catalysed by GTP cyclohydrolase IA: Cthe_2203.
2. Formamidopyrimidine nucleoside triphosphate => 2,5-Diaminopyrimidine nucleoside triphosphate. Formamidopyrimidine nucleoside triphosphate + H2O <=> 2,5-Diaminopyrimidine nucleoside triphosphate + Formate (R05046, EC 3.5.4.16). Catalysed by GTP cyclohydrolase IA: Cthe_2203.
3. 2,5-Diaminopyrimidine nucleoside triphosphate <=> 2,5-Diamino-6-(5'-triphosphoryl-3',4'-trihydroxy-2'-oxopentyl)-amino-4-oxopyrimidine (R05048, EC 3.5.4.16). Catalysed by GTP cyclohydrolase IA: Cthe_2203.
4. 2,5-Diamino-6-(5'-triphosphoryl-3',4'-trihydroxy-2'-oxopentyl)-amino-4-oxopyrimidine => 7,8-Dihydroneopterin 3'-triphosphate. 7,8-Dihydroneopterin 3'-triphosphate + H2O <=> 2,5-Diamino-6-(5'-triphosphoryl-3',4'-trihydroxy-2'-oxopentyl)-amino-4-oxopyrimidine (R04639, EC 3.5.4.16). Catalysed by GTP cyclohydrolase IA: Cthe_2203.
5. 7,8-Dihydroneopterin 3'-triphosphate => Dihydroneopterin phosphate. Reaction R04638. No gene is listed for this step.
6. Dihydroneopterin phosphate => 7,8-Dihydroneopterin. Reaction R04621. No gene is listed for this step.
7. 7,8-Dihydroneopterin => 6-(Hydroxymethyl)-7,8-dihydropterin. 7,8-Dihydroneopterin <=> Glycolaldehyde + 6-(Hydroxymethyl)-7,8-dihydropterin (R03504, EC 4.1.2.25). Catalysed by 7,8-dihydroneopterin aldolase/epimerase/oxygenase: Cthe_2582.
8. 6-(Hydroxymethyl)-7,8-dihydropterin => 6-Hydroxymethyl-7,8-dihydropterin diphosphate. ATP + 6-(Hydroxymethyl)-7,8-dihydropterin <=> AMP + 6-Hydroxymethyl-7,8-dihydropterin diphosphate (R03503, EC 2.7.6.3). Catalysed by 2-amino-4-hydroxy-6-hydroxymethyldihydropteridine diphosphokinase: Cthe_2583.
9. From the product of step 7: 6-(Hydroxymethyl)-7,8-dihydropterin => Dihydropteroate. 6-(Hydroxymethyl)-7,8-dihydropterin + 4-Aminobenzoate <=> Dihydropteroate + H2O (R03066, EC 2.5.1.15). Catalysed by dihydropteroate synthase: Cthe_2581.
10. From the product of step 8: 6-Hydroxymethyl-7,8-dihydropterin diphosphate => Dihydropteroate. 6-Hydroxymethyl-7,8-dihydropterin diphosphate + 4-Aminobenzoate <=> Diphosphate + Dihydropteroate (R03067, EC 2.5.1.15). Catalysed by dihydropteroate synthase: Cthe_2581.
11. Dihydropteroate => Dihydrofolate. ATP + Dihydropteroate + L-Glutamate <=> ADP + Orthophosphate + Dihydrofolate (R02237, EC 6.3.2.12, 6.3.2.17). Catalysed by dihydrofolate synthase / folylpolyglutamate synthase: Cthe_1384.
12. Dihydrofolate <=> Tetrahydrofolate. Tetrahydrofolate + NAD+ <=> Dihydrofolate + NADH + H+ (R00936, EC 1.5.1.3). Catalysed by dihydrofolate reductase: Cthe_1226. Alternatively: Tetrahydrofolate + NADP+ <=> Dihydrofolate + NADPH + H+ (R00939, EC 1.5.1.3). Catalysed by dihydrofolate reductase: Cthe_1226.

PreQ1 biosynthesis, GTP => 7-Aminomethyl-7-deazaguanine (module M00988, partly present):
1. GTP => Formamidopyrimidine nucleoside triphosphate. Reaction R00428 (Cthe_2203), as in step 1 of module M00126.
2. Formamidopyrimidine nucleoside triphosphate => 2,5-Diaminopyrimidine nucleoside triphosphate. Reaction R05046 (Cthe_2203), as in step 2 of module M00126.
3. 2,5-Diaminopyrimidine nucleoside triphosphate => 2,5-Diamino-6-(5'-triphosphoryl-3',4'-trihydroxy-2'-oxopentyl)-amino-4-oxopyrimidine. Reaction R05048 (Cthe_2203), as in step 3 of module M00126.
4. 2,5-Diamino-6-(5'-triphosphoryl-3',4'-trihydroxy-2'-oxopentyl)-amino-4-oxopyrimidine => 7,8-Dihydroneopterin 3'-triphosphate. Reaction R04639 (Cthe_2203), as in step 4 of module M00126.
5. 7,8-Dihydroneopterin 3'-triphosphate => 6-Carboxy-5,6,7,8-tetrahydropterin. 7,8-Dihydroneopterin 3'-triphosphate + H2O <=> 6-Carboxy-5,6,7,8-tetrahydropterin + Acetaldehyde + Triphosphate (R09959, EC 4.1.2.50). Catalysed by 6-pyruvoyltetrahydropterin/6-carboxytetrahydropterin synthase: Cthe_3106.
6. 6-Carboxy-5,6,7,8-tetrahydropterin => 7-Carboxy-7-carbaguanine. 6-Carboxy-5,6,7,8-tetrahydropterin <=> 7-Carboxy-7-carbaguanine + Ammonia (R10002, EC 4.3.99.3). Catalysed by 7-carboxy-7-deazaguanine synthase: Cthe_3107.
7. 7-Carboxy-7-carbaguanine => 7-Cyano-7-carbaguanine. 2 ATP + Ammonia + 7-Carboxy-7-carbaguanine <=> 2 AMP + 2 Diphosphate + 7-Cyano-7-carbaguanine (R09978, EC 6.3.4.20). Catalysed by 7-cyano-7-deazaguanine synthase: Cthe_3105.
8. 7-Cyano-7-carbaguanine => 7-Aminomethyl-7-carbaguanine. Reaction R07605. No gene is listed for this step.

Further reactions:
* GTP => 2,5-Diamino-6-(5-phospho-D-ribosylamino)pyrimidin-4(3H)-one. GTP + 4 H2O <=> Formate + 2,5-Diamino-6-(5-phospho-D-ribosylamino)pyrimidin-4(3H)-one + 2 Orthophosphate (R00425, EC 3.5.4.25). Catalysed by 3,4-dihydroxy 2-butanone 4-phosphate synthase / GTP cyclohydrolase II: Cthe_0106.
* 7,8-Dihydroneopterin 3'-triphosphate => 6-Pyruvoyltetrahydropterin. 7,8-Dihydroneopterin 3'-triphosphate <=> 6-Pyruvoyltetrahydropterin + Triphosphate (R04286, EC 4.2.3.12). Catalysed by 6-pyruvoyltetrahydropterin/6-carboxytetrahydropterin synthase: Cthe_3106.
* 7,8-Dihydroneopterin => 7,8-Dihydroxanthopterin. 7,8-Dihydroneopterin + Oxygen <=> 7,8-Dihydroxanthopterin + Formate + Glycolaldehyde (R11037, EC 1.13.11.81). Catalysed by 7,8-dihydroneopterin aldolase/epimerase/oxygenase: Cthe_2582.
* 7,8-Dihydroneopterin <=> 7,8-Dihydromonapterin (R11073, EC 5.1.99.8). Catalysed by 7,8-dihydroneopterin aldolase/epimerase/oxygenase: Cthe_2582.
* Dihydrofolate <=> Folate. Dihydrofolate + NAD+ <=> Folate + NADH + H+ (R02235, EC 1.5.1.3). Catalysed by dihydrofolate reductase: Cthe_1226.
* Folate => Tetrahydrofolate. Tetrahydrofolate + 2 NAD+ <=> Folate + 2 NADH + 2 H+ (R00937, EC 1.5.1.3). Catalysed by dihydrofolate reductase: Cthe_1226.
* Tetrahydrofolate <=> THF-L-glutamate. ATP + Tetrahydrofolate + L-Glutamate <=> ADP + Orthophosphate + THF-L-glutamate (R00942, EC 6.3.2.17). Catalysed by dihydrofolate synthase / folylpolyglutamate synthase: Cthe_1384.
* Folate => Tetrahydrofolate. Tetrahydrofolate + 2 NADP+ <=> Folate + 2 NADPH + 2 H+ (R00940, EC 1.5.1.3). Catalysed by dihydrofolate reductase: Cthe_1226.
* Dihydrofolate <=> Folate. Dihydrofolate + NADP+ <=> Folate + NADPH + H+ (R02236, EC 1.5.1.3). Catalysed by dihydrofolate reductase: Cthe_1226.
* 7,8-Dihydrobiopterin => Tetrahydrobiopterin. Tetrahydrobiopterin + NADP+ <=> 7,8-Dihydrobiopterin + NADPH + H+ (R11765, EC 1.5.1.3). Catalysed by dihydrofolate reductase: Cthe_1226.
* THF-polyglutamate <=> THF-polyglutamate. ATP + THF-polyglutamate(n) + L-Glutamate <=> ADP + Orthophosphate + THF-polyglutamate(n+1) (R04241, EC 6.3.2.17). Catalysed by dihydrofolate synthase / folylpolyglutamate synthase: Cthe_1384.

Compounds on the reference map, across all species:
GTP; Tetrahydrofolate; 5-Phospho-alpha-D-ribose 1-diphosphate; 4-Hydroxybenzoate; Chorismate; Glycolaldehyde; Dihydrobiopterin; Tetrahydrobiopterin; Dihydrofolate; Folate; 4-Aminobenzoate; Sepiapterin; Dihydropteroate; 5,6,7,8-Tetrahydromethanopterin; 6-(Hydroxymethyl)-7,8-dihydropterin; 2,5-Diamino-6-(5-phospho-D-ribosylamino)pyrimidin-4(3H)-one; Pyrimidodiazepine; 7,8-Dihydrobiopterin; THF-polyglutamate; 6-Pyruvoyltetrahydropterin; 6-Lactoyl-5,6,7,8-tetrahydropterin; 6-Hydroxymethyl-7,8-dihydropterin diphosphate; 7,8-Dihydroneopterin; 7,8-Dihydroneopterin 3'-triphosphate; Formamidopyrimidine nucleoside triphosphate; 2,5-Diaminopyrimidine nucleoside triphosphate; Molybdopterin; Dihydroneopterin phosphate; Neopterin; 7,8-Dihydromethanopterin; 2,5-Diamino-6-(5'-triphosphoryl-3',4'-trihydroxy-2'-oxopentyl)-amino-4-oxopyrimidine; Biopterin; THF-L-glutamate; 4-Amino-4-deoxychorismate; 4a-Hydroxytetrahydrobiopterin; 7-Cyano-7-carbaguanine; 7-Aminomethyl-7-carbaguanine; Molybdoenzyme molybdenum cofactor; Precursor Z; Tetrahydrosarcinapterin; Adenylated molybdopterin; Guanylyl molybdenum cofactor; 6-Carboxy-5,6,7,8-tetrahydropterin; 7-Carboxy-7-carbaguanine; L-threo-Tetrahydrobiopterin; 4-(beta-D-Ribofuranosyl)aniline 5'-phosphate; N-[(7,8-Dihydropterin-6-yl)methyl]-4-(beta-D-ribofuranosyl)aniline 5'-phosphate; 7,8-Dihydroneopterin 2'-phosphate; 7,8-Dihydroneopterin 2',3'-cyclic phosphate; 5,6,7,8-Tetrahydromonapterin; 7,8-Dihydromonapterin; 7,8-Dihydroxanthopterin; 7,8-Dihydromonapterin 3'-triphosphate; 4-(beta-D-Ribofuranosyl)phenol 5'-phosphate; (8S)-3',8-Cyclo-7,8-dihydroguanosine 5'-triphosphate; Cytidylyl molybdenum cofactor; Thio-molybdenum cofactor; 6-(1'-Hydroxy-2'-oxopropyl)-tetrahydropterin

Related pathways:
* Purine metabolism; Benzoate degradation; Phenylalanine, tyrosine and tryptophan biosynthesis; One carbon pool by folate; Methane metabolism
